A KEGG organism pathway
Organism: Herbaspirillum seropedicae SmR1 (Prokaryotes > Bacteria > Betaproteobacteria > Herbaspirillum)
Genes are placed on KEGG's reference pathway by orthology. The organism may not use every step.

Reactions:
* Propanoyl-CoA <=> Propenoyl-CoA. Electron-transferring flavoprotein + Propanoyl-CoA <=> Reduced electron-transferring flavoprotein + Propenoyl-CoA (R04432, EC 1.3.8.1). Catalysed by butyryl-CoA dehydrogenase: Hsero_0927.
* Propenoyl-CoA <=> 3-Hydroxypropionyl-CoA. 3-Hydroxypropionyl-CoA <=> Propenoyl-CoA + H2O (R03045, EC 4.2.1.17). Catalysed by enoyl-CoA hydratase: Hsero_4136, paaF (Hsero_3886).
* 3-Oxopropanoate => Acetyl-CoA. 3-Oxopropanoate + CoA + NAD+ <=> Acetyl-CoA + CO2 + NADH + H+ (R00705, EC 1.2.1.18, 1.2.1.27). Catalysed by malonate-semialdehyde dehydrogenase (acetylating) / methylmalonate-semialdehyde dehydrogenase: mmsA (Hsero_3067), Hsero_4798, Hsero_4648.
* 3-Oxopropanoate => Acetyl-CoA. 3-Oxopropanoate + CoA + NADP+ <=> Acetyl-CoA + CO2 + NADPH + H+ (R00706, EC 1.2.1.18). Catalysed by malonate-semialdehyde dehydrogenase (acetylating) / methylmalonate-semialdehyde dehydrogenase: mmsA, Hsero_4798, Hsero_4648.
* Oxaloacetate + Propanoyl-CoA <=> 2-Methylcitrate. 2-Methylcitrate + CoA <=> Propanoyl-CoA + Oxaloacetate + H2O (R00931, EC 2.3.3.5). Catalysed by 2-methylcitrate synthase: prpC (Hsero_3119).
* 2-Methylcitrate => 2-Methyl-trans-aconitate. 2-Methylcitrate <=> 2-Methyl-trans-aconitate + H2O (R11263, EC 4.2.1.117). Catalysed by 2-methylcitrate dehydratase (2-methyl-trans-aconitate forming): acnA (Hsero_2283).
* 2-Methyl-trans-aconitate <=> (Z)-But-2-ene-1,2,3-tricarboxylate (R11264, EC 5.3.3.-). Catalysed by 2-methylaconitate isomerase: Hsero_2282.
* (2S,3R)-3-Hydroxybutane-1,2,3-tricarboxylate <=> Succinate. (2S,3R)-3-Hydroxybutane-1,2,3-tricarboxylate <=> Pyruvate + Succinate (R00409, EC 4.1.3.30). Catalysed by methylisocitrate lyase: prpB (Hsero_3120).
* Propanoyl-CoA <=> Propionyladenylate. Propionyladenylate + CoA <=> AMP + Propanoyl-CoA (R00926, EC 6.2.1.1, 6.2.1.17). Catalysed by acetyl-CoA synthetase: acs (Hsero_0924), acs (Hsero_0019), acs (Hsero_1545); propionyl-CoA synthetase: prpE (Hsero_3117).
* Propionyladenylate <=> Propanoate. ATP + Propanoate <=> Diphosphate + Propionyladenylate (R01354, EC 6.2.1.1, 6.2.1.17). Catalysed by acetyl-CoA synthetase: acs; propionyl-CoA synthetase: prpE.
* Propanoyl phosphate <=> Propanoyl-CoA. Propanoyl-CoA + Orthophosphate <=> Propanoyl phosphate + CoA (R00921, EC 2.3.1.8). Catalysed by phosphate acetyltransferase: pta (Hsero_0263), Hsero_2407.
* Enzyme N6-(dihydrolipoyl)lysine => Enzyme N6-(lipoyl)lysine. Enzyme N6-(dihydrolipoyl)lysine + NAD+ <=> Enzyme N6-(lipoyl)lysine + NADH + H+ (R07618, EC 1.8.1.4). Catalysed by dihydrolipoyl dehydrogenase: lpdA (Hsero_2967), lpdA (Hsero_1455).
* Propanoate <=> Propanoyl phosphate. ATP + Propanoate <=> ADP + Propanoyl phosphate (R01353, EC 2.7.2.1). Catalysed by acetate kinase: ackA (Hsero_0264).
* 3-Oxopropanoate <=> beta-Alanine. L-Alanine + 3-Oxopropanoate <=> Pyruvate + beta-Alanine (R00907, EC 2.6.1.18). Catalysed by beta-alanine--pyruvate transaminase: Hsero_4647.
* beta-Alanine <=> 3-Oxopropanoate. beta-Alanine + 2-Oxoglutarate <=> 3-Oxopropanoate + L-Glutamate (R00908, EC 2.6.1.19). Catalysed by 4-aminobutyrate aminotransferase: goaG (Hsero_1082), gabT (Hsero_3942).
* Acetyl-CoA => Malonyl-CoA. ATP + Acetyl-CoA + HCO3- <=> ADP + Orthophosphate + Malonyl-CoA (R00742, EC 6.4.1.2). Catalysed by acetyl-CoA carboxylase, biotin carboxylase subunit: accC (Hsero_0388), accC (Hsero_4113); acetyl-CoA carboxylase carboxyl transferase subunit alpha: accA (Hsero_1872); acetyl-CoA carboxylase carboxyl transferase subunit beta: accD (Hsero_3290); acetyl-CoA carboxylase biotin carboxyl carrier protein: accB (Hsero_0389), accB (Hsero_4112).
* (S)-Methylmalonate semialdehyde => Propanoyl-CoA. (S)-Methylmalonate semialdehyde + CoA + NAD+ <=> Propanoyl-CoA + CO2 + NADH + H+ (R00935, EC 1.2.1.27). Catalysed by malonate-semialdehyde dehydrogenase (acetylating) / methylmalonate-semialdehyde dehydrogenase: mmsA, Hsero_4798, Hsero_4648.
* Succinate <=> Succinyl-CoA. ATP + Succinate + CoA <=> ADP + Orthophosphate + Succinyl-CoA (R00405, EC 6.2.1.5). Catalysed by succinyl-CoA synthetase alpha subunit: sucD (Hsero_0658); succinyl-CoA synthetase beta subunit: sucC (Hsero_0657).

This pathway is Propanoate metabolism - Herbaspirillum seropedicae SmR1.
KEGG pathway hse00640
Class: Metabolism > Carbohydrate metabolism

Modules complete in this genome:
* Methylcitrate cycle (M00982)
